A KEGG organism pathway
Organism: Serratia bockelmannii K-L0007
The steps and any description are KEGG's general ones. This genome's genes are matched to them by orthology.
Only part of this genome's gene assignments is listed here.

Reaction sequence 1
1. Acetyl-CoA <=> Acetyl phosphate. Acetyl-CoA + Orthophosphate <=> CoA + Acetyl phosphate (R00230, EC 2.3.1.8). Catalysed by phosphate acetyltransferase: pta (ACSJLU_003437).
2. Acetyl phosphate <=> Acetate. ATP + Acetate <=> ADP + Acetyl phosphate (R00315, EC 2.7.2.1). Catalysed by acetate kinase: ackA (ACSJLU_003436).

This pathway is Taurine and hypotaurine metabolism - Serratia bockelmannii K-L0007.
KEGG pathway sboc00430
Class: Metabolism > Metabolism of other amino acids

Modules complete in this genome
- Phosphate acetyltransferase-acetate kinase pathway, acetyl-CoA => acetate (M00579)
